ornithinebiosynthesis in Solanum lycopersicum
Subsystem of PlantCoreMetabolism v2.0.0 (sshameer/Vallarino_et_al_2021), a genome-scale metabolic model of Solanum lycopersicum. It holds 3 reactions and 3 genes.

1. ACETYLGLUTKIN-RXN:Acetylglutamate kinase (ACETYLGLUTKIN_RXN_p), EC 2.7.2.8
   0.1 H+ + ACETYL-GLU + 0.9 ATP + 0.1 aATP -> 0.2 aADP + 0.8 ADP + N-ACETYL-GLUTAMYL-P  (plastid)
   Genes: NAGK

2. N-ACETYLGLUTPREDUCT-RXN:N-acetyl-γ-glutamyl-phosphate reductase (N_ACETYLGLUTPREDUCT_RXN_p), EC 1.2.1.38
   NADPH + H+ + N-ACETYL-GLUTAMYL-P -> CPD-469 + NADP + Pi  (plastid)
   Genes: LOC101252029

3. ACETYLORNTRANSAM-RXN:Acetylornithine aminotransferase (ACETYLORNTRANSAM_RXN_p), EC 2.6.1.11
   CPD-469 + L-Glutamate -> 2-KETOGLUTARATE + N-ALPHA-ACETYLORNITHINE  (plastid)
   Genes: NAOAT

Genes: NAGK, LOC101252029, NAOAT